Ribosome 50S subunit in Auritidibacter NML130574

Genome GCF_003185725.2 (Actinomycetota); 33 of 33 orthologous groups present.

- RplA, Ribosomal protein L1 (COG0081): DCC27_RS00255 (WP_110110266.1, 235 aa)
- RplB, Ribosomal protein L2 (COG0090): DCC27_RS00350 (WP_110097925.1, 279 aa)
- RplC, Ribosomal protein L3 (COG0087): DCC27_RS00335 (WP_110097928.1, 216 aa)
- RplD, Ribosomal protein L4 (COG0088): DCC27_RS00340 (WP_110097927.1, 208 aa)
- RplE, Ribosomal protein L5 (COG0094): DCC27_RS00395 (WP_110100633.1, 195 aa)
- RplF, Ribosomal protein L6P/L9E (COG0097): DCC27_RS00405 (WP_110097915.1, 177 aa)
- RplI, Ribosomal protein L9 (COG0359): DCC27_RS09615 (WP_110100908.1, 156 aa)
- RplJ, Ribosomal protein L10 (COG0244): DCC27_RS00265 (WP_110097940.1, 173 aa)
- RplK, Ribosomal protein L11 (COG0080): DCC27_RS00250 (WP_110100642.1, 143 aa)
- RplL, Ribosomal protein L7/L12 (COG0222): DCC27_RS00270 (WP_110097939.1, 129 aa)
- RplM, Ribosomal protein L13 (COG0102): DCC27_RS00480 (WP_110097902.1, 147 aa)
- RplN, Ribosomal protein L14 (COG0093): DCC27_RS00385 (WP_110097919.1, 122 aa)
- RplO, Ribosomal protein L15 (COG0200): DCC27_RS00425 (WP_110097911.1, 158 aa)
- RplP, Ribosomal protein L16/L10AE (COG0197): DCC27_RS00370 (WP_110097921.1, 138 aa)
- RplQ, Ribosomal protein L17 (COG0203): DCC27_RS00470 (WP_110110272.1, 207 aa)
- RplR, Ribosomal protein L18 (COG0256): DCC27_RS00410 (WP_110097914.1, 124 aa)
- RplS, Ribosomal protein L19 (COG0335): DCC27_RS02165 (WP_110099484.1, 116 aa)
- RplT, Ribosomal protein L20 (COG0292): DCC27_RS01395 (WP_110109991.1, 127 aa)
- RplU, Ribosomal protein L21 (COG0261): DCC27_RS02525 (WP_110099780.1, 102 aa)
- RplV, Ribosomal protein L22 (COG0091): DCC27_RS00360 (WP_110097923.1, 122 aa)
- RplW, Ribosomal protein L23 (COG0089): DCC27_RS00345 (WP_110097926.1, 101 aa)
- RplX, Ribosomal protein L24 (COG0198): DCC27_RS00390 (WP_110097918.1, 113 aa)
- RplY, Ribosomal protein L25 (general stress protein Ctc) (COG1825): DCC27_RS05975 (WP_110110373.1, 213 aa)
- RpmA, Ribosomal protein L27 (COG0211): DCC27_RS02530 (WP_110099779.1, 86 aa)
- RpmB, Ribosomal protein L28 (COG0227): DCC27_RS11460 (WP_110098073.1, 78 aa)
- RpmC, Ribosomal protein L29 (COG0255): DCC27_RS00375 (WP_110097920.1, 101 aa)
- RpmD, Ribosomal protein L30/L7E (COG1841): DCC27_RS00420 (WP_110097912.1, 77 aa)
- RpmE, Ribosomal protein L31 (COG0254): DCC27_RS03490 (WP_110100582.1, 85 aa)
- RpmF, Ribosomal protein L32 (COG0333): DCC27_RS02055 (WP_110099463.1, 67 aa)
- RpmG, Ribosomal protein L33 (COG0267): DCC27_RS11465 (WP_110100733.1, 55 aa)
- RpmH, Ribosomal protein L34 (COG0230): DCC27_RS09505 (WP_110100922.1, 45 aa)
- RpmI, Ribosomal protein L35 (COG0291): DCC27_RS01390 (WP_110098615.1, 64 aa)
- RpmJ, Ribosomal protein L36 (COG0257): DCC27_RS00450 (WP_110097907.1, 37 aa)
